Lipopolysaccharide biosynthesis in Tautonia sociabilis

Class: Bacterial outer membrane biogenesis. Proteins placed by automatic annotation (unreviewed entries).

Member: 3-deoxy-8-phosphooctulonate synthase (EC 2.5.1.55). Genes: kdsA (TsocGM_15405, A0A432MHP7)
  D-arabinose 5-phosphate + phosphoenolpyruvate + H2O = 3-deoxy-alpha-D-manno-2-octulosonate-8-phosphate + phosphate [RHEA:14053]
